MapMan bin: Coenzyme metabolism > biotin biosynthesis > biotin synthase
Species: Petunia axillaris
Database: MapMan bin assignment (PLAZA 5.0)
Identifier: 7.6.3
Parent bin: Coenzyme metabolism > biotin biosynthesis

Genes assigned to this bin (1):
- Peaxi162Scf00375g00079
